Lipid IV(A) biosynthesis in Sphaerotilus natans subsp. natans DSM 6575

Class: Glycolipid biosynthesis. Proteins placed by automatic annotation (unreviewed entries).

Sub-pathway: lipid IV(A) from (3R)-3-hydroxytetradecanoyl-[acyl-carrier-protein] and UDP-N-acetyl-alpha-D-glucosamine
Step 1 of 6: acyl-[acyl-carrier-protein]--UDP-N-acetylglucosamine O-acyltransferase (EC 2.3.1.129). Genes: lpxA (X805_04440, A0A059KR81)
  a (3R)-hydroxyacyl-[ACP] + UDP-N-acetyl-alpha-D-glucosamine = a UDP-3-O-[(3R)-3-hydroxyacyl]-N-acetyl-alpha-D-glucosamine + holo-[ACP] [RHEA:67812]
Step 2 of 6: UDP-3-O-acyl-N-acetylglucosamine deacetylase (EC 3.5.1.108). Genes: lpxC (X805_15940, A0A059KNA5)
  a UDP-3-O-[(3R)-3-hydroxyacyl]-N-acetyl-alpha-D-glucosamine + H2O = a UDP-3-O-[(3R)-3-hydroxyacyl]-alpha-D-glucosamine + acetate [RHEA:67816]
Step 4 of 6: UDP-2,3-diacylglucosamine diphosphatase (EC 3.6.1.54). Genes: lpxH (X805_32410, A0A059KIF5)
  UDP-2-N,3-O-bis[(3R)-3-hydroxytetradecanoyl]-alpha-D-glucosamine + H2O = 2-N,3-O-bis[(3R)-3-hydroxytetradecanoyl]-alpha-D-glucosaminyl 1-phosphate + UMP + 2 H(+) [RHEA:25213]
Step 6 of 6: tetraacyldisaccharide 4'-kinase (EC 2.7.1.130). Genes: lpxK (X805_03980, A0A059KS59)
  a lipid A disaccharide + ATP = a lipid IVA + ADP + H(+) [RHEA:67840]
